L-arginine biosynthesis in Paenalkalicoccus suaedae

Class: Amino-acid biosynthesis. Proteins placed by automatic annotation (unreviewed entries).

Sub-pathway: N(2)-acetyl-L-ornithine from L-glutamate
Step 1 of 4: amino-acid N-acetyltransferase (EC 2.3.1.1); glutamate N-acetyltransferase (EC 2.3.1.35). Genes: argJ (FLK61_31425, A0A859FKB3)
  L-glutamate + acetyl-CoA = N-acetyl-L-glutamate + CoA + H(+) [RHEA:24292]
  N(2)-acetyl-L-ornithine + L-glutamate = N-acetyl-L-glutamate + L-ornithine [RHEA:15349]
Step 2 of 4: acetylglutamate kinase (EC 2.7.2.8). Genes: argB (FLK61_31430, A0A859FF62)
  N-acetyl-L-glutamate + ATP = N-acetyl-L-glutamyl 5-phosphate + ADP [RHEA:14629]
Step 3 of 4: N-acetyl-gamma-glutamyl-phosphate reductase (EC 1.2.1.38). Genes: argC (FLK61_31420, A0A859FCZ5)
  N-acetyl-L-glutamate 5-semialdehyde + phosphate + NADP(+) = N-acetyl-L-glutamyl 5-phosphate + NADPH + H(+) [RHEA:21588]
Step 4 of 4: acetylornithine transaminase (EC 2.6.1.11). Genes: argD (FLK61_31435, A0A859FG96)
  N(2)-acetyl-L-ornithine + 2-oxoglutarate = N-acetyl-L-glutamate 5-semialdehyde + L-glutamate [RHEA:18049]

Sub-pathway: carbamoyl phosphate from bicarbonate
Step 1 of 1: carbamoyl-phosphate synthase (glutamine-hydrolyzing) (EC 6.3.5.5). Genes: carA (FLK61_32935, A0A859FE91), carA (FLK61_31440, A0A859FG73)
  hydrogencarbonate + L-glutamine + 2 ATP + H2O = carbamoyl phosphate + L-glutamate + 2 ADP + phosphate + 2 H(+) [RHEA:18633]
  L-glutamine + H2O = L-glutamate + NH4(+) [RHEA:15889]
Step 1 of 1: carbamoyl-phosphate synthase (glutamine-hydrolyzing) (EC 6.3.5.5); carbamoyl-phosphate synthase (ammonia) (EC 6.3.4.16). Genes: carB (FLK61_31445, A0A859FDR2), carB (FLK61_32930, A0A859FFA6)
  hydrogencarbonate + L-glutamine + 2 ATP + H2O = carbamoyl phosphate + L-glutamate + 2 ADP + phosphate + 2 H(+) [RHEA:18633]
  hydrogencarbonate + NH4(+) + 2 ATP = carbamoyl phosphate + 2 ADP + phosphate + 2 H(+) [RHEA:18029]

Sub-pathway: L-arginine from L-ornithine and carbamoyl phosphate
Step 2 of 3: argininosuccinate synthase (EC 6.3.4.5). Genes: argG (FLK61_31455, A0A859FDE0)
  L-citrulline + L-aspartate + ATP = 2-(N(omega)-L-arginino)succinate + AMP + diphosphate + H(+) [RHEA:10932]
Step 3 of 3: argininosuccinate lyase (EC 4.3.2.1). Genes: argH (FLK61_31460, A0A859FEC9)
  2-(N(omega)-L-arginino)succinate = fumarate + L-arginine [RHEA:24020]

Not placed at a step:
Other members. Genes: argR (FLK61_30070, A0A859FDK6)
